Organism: Brevibacillus fortis. Proteins placed by automatic annotation (unreviewed entries).

Member: ribonucleoside-diphosphate reductase (EC 1.17.4.1). Genes: nrdF (C7R93_21780, A0A2P7UW98), C7R93_21775 (A0A2P7UWD1)
  a 2'-deoxyribonucleoside 5'-diphosphate + [thioredoxin]-disulfide + H2O = a ribonucleoside 5'-diphosphate + [thioredoxin]-dithiol [RHEA:23252]

Pathway: DNA replication (genetic information processing) in Brevibacillus fortis.
